Aminoacyl-tRNA biosynthesis - Dyella japonica
KEGG pathway dja00970
Organism: Dyella japonica (Prokaryotes > Bacteria > other Gammaproteobacteria > Dyella)
The steps and any description are KEGG's general ones. This genome's genes are matched to them by orthology.
Class: Genetic Information Processing > Translation

[Reactions]
* L-Tyrosine => L-Tyrosyl-tRNA(Tyr). ATP + L-Tyrosine + tRNA(Tyr) <=> AMP + Diphosphate + L-Tyrosyl-tRNA(Tyr) (R02918, EC 6.1.1.1). Catalysed by tyrosyl-tRNA synthetase: HY57_02810.
* L-Alanine => L-Alanyl-tRNA. ATP + L-Alanine + tRNA(Ala) <=> AMP + Diphosphate + L-Alanyl-tRNA (R03038, EC 6.1.1.7). Catalysed by alanyl-tRNA synthetase: HY57_17720.
* L-Arginine => L-Arginyl-tRNA(Arg). ATP + L-Arginine + tRNA(Arg) <=> AMP + Diphosphate + L-Arginyl-tRNA(Arg) (R03646, EC 6.1.1.19). Catalysed by arginyl-tRNA synthetase: argS (HY57_02880).
* L-Asparagine => L-Asparaginyl-tRNA(Asn). ATP + L-Asparagine + tRNA(Asn) <=> AMP + Diphosphate + L-Asparaginyl-tRNA(Asn) (R03648, EC 6.1.1.22). Catalysed by asparaginyl-tRNA synthetase: HY57_09350.
* L-Cysteine => L-Cysteinyl-tRNA(Cys). ATP + L-Cysteine + tRNA(Cys) <=> AMP + Diphosphate + L-Cysteinyl-tRNA(Cys) (R03650, EC 6.1.1.16). Catalysed by cysteinyl-tRNA synthetase: HY57_09515.
* L-Glutamine => Glutaminyl-tRNA. ATP + L-Glutamine + tRNA(Gln) <=> AMP + Diphosphate + Glutaminyl-tRNA (R03652, EC 6.1.1.18). Catalysed by glutaminyl-tRNA synthetase: HY57_07180.
* Glycine => Glycyl-tRNA(Gly). ATP + Glycine + tRNA(Gly) <=> AMP + Diphosphate + Glycyl-tRNA(Gly) (R03654, EC 6.1.1.14). Catalysed by glycyl-tRNA synthetase alpha chain: HY57_02755; glycyl-tRNA synthetase beta chain: HY57_02750.
* L-Histidine => L-Histidyl-tRNA(His). ATP + L-Histidine + tRNA(His) <=> AMP + Diphosphate + L-Histidyl-tRNA(His) (R03655, EC 6.1.1.21). Catalysed by histidyl-tRNA synthetase: HY57_15085.
* L-Isoleucine => L-Isoleucyl-tRNA(Ile). ATP + L-Isoleucine + tRNA(Ile) <=> AMP + Diphosphate + L-Isoleucyl-tRNA(Ile) (R03656, EC 6.1.1.5). Catalysed by isoleucyl-tRNA synthetase: ileS (HY57_17440).
* L-Leucine => L-Leucyl-tRNA. ATP + L-Leucine + tRNA(Leu) <=> AMP + Diphosphate + L-Leucyl-tRNA (R03657, EC 6.1.1.4). Catalysed by leucyl-tRNA synthetase: leuS (HY57_09110).
* L-Lysine => L-Lysyl-tRNA. ATP + L-Lysine + tRNA(Lys) <=> AMP + Diphosphate + L-Lysyl-tRNA (R03658, EC 6.1.1.6). Catalysed by lysyl-tRNA synthetase, class II: HY57_12150.
* L-Methionine => L-Methionyl-tRNA. ATP + L-Methionine + tRNA(Met) <=> AMP + Diphosphate + L-Methionyl-tRNA (R03659, EC 6.1.1.10). Catalysed by methionyl-tRNA synthetase: HY57_15775.
* L-Methionyl-tRNA + 10-Formyltetrahydrofolate <=> Tetrahydrofolate + N-Formylmethionyl-tRNA (R03940, EC 2.1.2.9). Catalysed by methionyl-tRNA formyltransferase: HY57_03920.
* L-Phenylalanine => L-Phenylalanyl-tRNA(Phe). ATP + L-Phenylalanine + tRNA(Phe) <=> AMP + Diphosphate + L-Phenylalanyl-tRNA(Phe) (R03660, EC 6.1.1.20). Catalysed by phenylalanyl-tRNA synthetase alpha chain: HY57_08505; phenylalanyl-tRNA synthetase beta chain: HY57_08510.
* L-Proline => L-Prolyl-tRNA(Pro). ATP + L-Proline + tRNA(Pro) <=> AMP + Diphosphate + L-Prolyl-tRNA(Pro) (R03661, EC 6.1.1.15). Catalysed by prolyl-tRNA synthetase: HY57_19295.
* L-Serine => L-Seryl-tRNA(Ser). ATP + L-Serine + tRNA(Ser) <=> AMP + Diphosphate + L-Seryl-tRNA(Ser) (R03662, EC 6.1.1.11). Catalysed by seryl-tRNA synthetase: HY57_14075.
* L-Threonine => L-Threonyl-tRNA(Thr). ATP + L-Threonine + tRNA(Thr) <=> AMP + Diphosphate + L-Threonyl-tRNA(Thr) (R03663, EC 6.1.1.3). Catalysed by threonyl-tRNA synthetase: HY57_08485.
* L-Tryptophan => L-Tryptophanyl-tRNA(Trp). ATP + L-Tryptophan + tRNA(Trp) <=> AMP + Diphosphate + L-Tryptophanyl-tRNA(Trp) (R03664, EC 6.1.1.2). Catalysed by tryptophanyl-tRNA synthetase: HY57_20295.
* L-Valine => L-Valyl-tRNA(Val). ATP + L-Valine + tRNA(Val) <=> AMP + Diphosphate + L-Valyl-tRNA(Val) (R03665, EC 6.1.1.9). Catalysed by valyl-tRNA synthetase: HY57_19265.
* L-Aspartate => L-Aspartyl-tRNA(Asp). tRNA(Asp) + L-Aspartate + ATP <=> L-Aspartyl-tRNA(Asp) + Diphosphate + AMP (R05577, EC 6.1.1.12). Catalysed by aspartyl-tRNA synthetase: HY57_07050.
* L-Glutamate => L-Glutamyl-tRNA(Glu). tRNA(Glu) + L-Glutamate + ATP <=> L-Glutamyl-tRNA(Glu) + Diphosphate + AMP (R05578, EC 6.1.1.17). Catalysed by glutamyl-tRNA synthetase: HY57_15595.
* L-Serine => L-Seryl-tRNA(Sec). ATP + L-Serine + tRNA(Sec) <=> AMP + Diphosphate + L-Seryl-tRNA(Sec) (R08218, EC 6.1.1.11). Catalysed by seryl-tRNA synthetase: HY57_14075.
* L-Seryl-tRNA(Sec) => L-Selenocysteinyl-tRNA(Sec). L-Seryl-tRNA(Sec) + Selenophosphoric acid <=> L-Selenocysteinyl-tRNA(Sec) + Orthophosphate (R08219, EC 2.9.1.1). Catalysed by L-seryl-tRNA(Ser) seleniumtransferase: HY57_10055.

[Other genes on the map]
* HY57_02795: tRNA-Ala [K14218]
* HY57_14470: tRNA-Ala [K14218]
* HY57_14605: tRNA-Ala [K14218]
* HY57_21035: tRNA-Ala [K14218]
* HY57_01675: tRNA-Arg [K14219]
* HY57_10490: tRNA-Arg [K14219]
* HY57_14810: tRNA-Arg [K14219]
* HY57_14820: tRNA-Arg [K14219]
* HY57_08410: tRNA-Asn [K14220]
* HY57_14480: tRNA-Asp [K14221]
* HY57_14555: tRNA-Asp [K14221]
* HY57_11640: tRNA-Cys [K14222]
* HY57_05730: tRNA-Gln [K14223]
* HY57_18675: tRNA-Gln [K14223]
* HY57_14475: tRNA-Glu [K14224]
* HY57_17585: tRNA-Glu [K14224]
* HY57_06080: tRNA-Gly [K14225]
* HY57_11635: tRNA-Gly [K14225]
* HY57_12380: tRNA-Gly [K14225]
* HY57_18630: tRNA-Gly [K14225]
* HY57_14805: tRNA-His [K14226]
* HY57_02800: tRNA-Ile [K14227]
* HY57_21040: tRNA-Ile [K14227]
* HY57_10570: tRNA-Leu [K14228]
* HY57_11645: tRNA-Leu [K14228]
* HY57_11935: tRNA-Leu [K14228]
* HY57_14590: tRNA-Leu [K14228]
* HY57_15890: tRNA-Leu [K14228]
* HY57_07130: tRNA-Lys [K14229]
* HY57_14800: tRNA-Lys [K14229]
* HY57_02110: tRNA-Met [K14230]
* HY57_04020: tRNA-Met [K14230]
* HY57_11000: tRNA-Met [K14230]
* HY57_07750: tRNA-Phe [K14231]
* HY57_08525: tRNA-Pro [K14232]
* HY57_14815: tRNA-Pro [K14232]
* HY57_15090: tRNA-Pro [K14232]
* HY57_10795: tRNA-Ser [K14233]
* HY57_14065: tRNA-Ser [K14233]
* HY57_14510: tRNA-Ser [K14233]
* HY57_17710: tRNA-Ser [K14233]
* HY57_17425: tRNA-Thr [K14234]
* HY57_18625: tRNA-Thr [K14234]
* HY57_20345: tRNA-Thr [K14234]
* HY57_18615: tRNA-Trp [K14235]
* HY57_18635: tRNA-Tyr [K14236]
* HY57_08430: tRNA-Val [K14237]
* HY57_10225: tRNA-Val [K14237]
* HY57_14560: tRNA-Val [K14237]
* HY57_10065: tRNA-Sec [K14238]
